# Ighv9-3
Organism: Mus musculus (translated from human by orthology)
Evidence: text mining, prediction, high-throughput screens or automatic expansion of pathway diagrams; not curated as such by hand
Identifier: A0A0B4J1J5

Text-mined or predicted regulation:
Transcription factors without a cited paper, each regulates transcription of Ighv9-3: Ctcf, Foxa1 [PAZAR, DoRothEA confidence D]